Carbohydrate-active enzymes of one genome, by CAZy family (locus or protein name [GenBank protein]).
Glycoside Hydrolases (GH) in 2 proteins; GlycosylTransferases (GT) in 13 proteins

GH15 (1): MMKA1_15170 [BAP61634.1]
GH57 (1): MMKA1_15160 [BAP61633.1]
GT1 (1): MMKA1_04220 [BAP60539.1]
GT2 (4): MMKA1_06390 [BAP60756.1]; MMKA1_13480 [BAP61465.1]; MMKA1_03830 [BAP60500.1]; MMKA1_12610 [BAP61378.1]
GT4 (4): MMKA1_15180 [BAP61635.1]; MMKA1_00950 [BAP60212.1]; MMKA1_12590 [BAP61376.1]; MMKA1_12600 [BAP61377.1]
GT5 (1): MMKA1_15190 [BAP61636.1]
GT9 (1): MMKA1_03840 [BAP60501.1]
GT35 (1): MMKA1_13950 [BAP61512.1]
GT66 (1): MMKA1_16480 [BAP61765.1]

Name of this entry: Methanococcus maripaludis KA1.